One subsystem of AGORA2 Acidaminococcus intestini RyC MR95, a genome-scale metabolic model of Acidaminococcus intestini RyC MR95, version 2.01: 6 reactions and 4 genes.

1. 8-amino-7-oxononanoate synthase, EC 2.3.1.47
   L-alanine + proton + Pimeloyl-CoA ⇌ 8-Amino-7-oxononanoate + Carbon dioxide + Coenzyme A  (cytosol)
   MetaNetX MNXR733

2. adenosylmethionine-8-amino-7-oxononanoate transaminase, EC 2.6.1.62
   8-Amino-7-oxononanoate + S-Adenosyl-L-methionine ⇌ S-Adenosyl-4-methylthio-2-oxobutanoate + 7,8-Diaminononanoate  (cytosol)
   Genes: 568816.4.143.peg
   MetaNetX MNXR700

3. dethiobiotin synthase, EC 6.3.3.3
   ATP + Carbon dioxide + 7,8-Diaminononanoate → ADP + Dethiobiotin + 3 proton + hydrogenphosphate  (cytosol)
   Genes: 568816.4.142.peg
   MetaNetX MNXR1455

4. Biotin synthase, EC 2.8.1.6
   S-Adenosyl-L-methionine + Dethiobiotin + Sulfur → Biotin + 5-Deoxyadenosine + proton + L-methionine  (cytosol)
   Genes: 568816.4.1495.peg
   MetaNetX MNXR81823

5. biotin-[acetyl-CoA-carboxylase] ligase, irreversible, EC 6.2.1.11, 6.3.4.9, 6.3.4.10, 6.3.4.11, 6.3.4.15
   Biotinyl-5-AMP + Diphosphate → ATP + Biotin + proton  (cytosol)
   Genes: 568816.8.peg.778
   MetaNetX MNXR934

6. biotin-carboxyl-carrier-protein:carbon-dioxide ligase (ADP-forming)
   Holocarboxylase (biotin covalent bound to Lys residue of apoC) + ATP + Bicarbonate → ADP + Carboxybiotin-carboxyl-carrier protein + proton + hydrogenphosphate  (cytosol)
   Genes: 568816.8.peg.778 and 568816.8.peg.778

Subsystem: Biotin metabolism